Pla2g2a
Organism: Rattus norvegicus
Protein name: Phospholipase A2, membrane associated

Receptors in cell-cell communication lists:
- Egfr: listed by ConnectomeDB2025; inferred from the human pair; PMID 28440478
- Erbb2 (Receptor tyrosine-protein kinase erbB-2): listed by ConnectomeDB2025; inferred from the human pair; PMID 28440478
- Erbb3 (Receptor tyrosine-protein kinase erbB-3): listed by ConnectomeDB2025; inferred from the human pair; PMID 28440478
- Itga4: listed by ConnectomeDB2025; inferred from the human pair; PMID 18635536, 25398877
- Itga5: listed by ConnectomeDB2025; inferred from the human pair; PMID 25398877
- Itgav: listed by ConnectomeDB2025; inferred from the human pair; PMID 18635536, 25398877
- Itgb1 (Integrin beta-1): listed by ConnectomeDB2025; inferred from the human pair; PMID 18635536, 25398877
- Itgb3 (Integrin beta-3): listed by ConnectomeDB2025; inferred from the human pair; PMID 18635536, 25398877